Coenzyme metabolism > tetrahydrofolate metabolism > pterin biosynthesis > GTP-cyclohydrolase (GCH1)
Oryza sativa Kitaake, MapMan bin assignment (PLAZA 5.0)

Identifier: 7.5.2.1
Parent bin: Coenzyme metabolism > tetrahydrofolate metabolism > pterin biosynthesis

Genes assigned to this bin (1):
- OsKitaake04g296800
